Pathway: Methane metabolism - Bordetella pertussis 137
KEGG pathway bpeu00680
Organism: Bordetella pertussis 137 (Prokaryotes > Bacteria > Betaproteobacteria > Bordetella)
Derived from the reference map by orthology, which does not show that the pathway is active here.
Class: Metabolism > Energy metabolism

[Serine biosynthesis, glycerate-3P => serine (module M00020, complete in this genome)]
Step 1: 3-Phospho-D-glycerate => 3-Phosphonooxypyruvate. 3-Phospho-D-glycerate + NAD+ <=> 3-Phosphonooxypyruvate + NADH + H+ (R01513, EC 1.1.1.95). Catalysed by D-3-phosphoglycerate dehydrogenase / 2-oxoglutarate reductase: serA (Q425_2700).
Step 2: 3-Phosphonooxypyruvate => O-Phospho-L-serine. O-Phospho-L-serine + 2-Oxoglutarate <=> 3-Phosphonooxypyruvate + L-Glutamate (R04173, EC 2.6.1.52). Catalysed by phosphoserine aminotransferase: serC (Q425_8820).
Step 3: O-Phospho-L-serine => L-Serine. O-Phospho-L-serine + H2O <=> L-Serine + Orthophosphate (R00582, EC 3.1.3.3). Catalysed by phosphoserine phosphatase: serB (Q425_7980).

[Formaldehyde assimilation, xylulose monophosphate pathway (module M00344, partly present)]
Step 1: Formaldehyde => Glycerone. Reaction R01440. No gene is listed for this step.
Step 2: Glycerone => Glycerone phosphate. Reaction R01011. No gene is listed for this step.
Step 3: Glycerone phosphate <=> D-Fructose 1,6-bisphosphate. D-Fructose 1,6-bisphosphate <=> Glycerone phosphate + D-Glyceraldehyde 3-phosphate (R01068, EC 4.1.2.13). Catalysed by fructose-bisphosphate aldolase, class II: fba (Q425_13860).
Step 4: D-Fructose 1,6-bisphosphate => D-Fructose 6-phosphate. D-Fructose 1,6-bisphosphate + H2O <=> D-Fructose 6-phosphate + Orthophosphate (R00762, EC 3.1.3.11). Catalysed by fructose-1,6-bisphosphatase I: fbp (Q425_8030).

[Further reactions]
- Glycine => L-Serine. 5,10-Methylenetetrahydrofolate + Glycine + H2O <=> Tetrahydrofolate + L-Serine (R00945, EC 2.1.2.1). Catalysed by glycine hydroxymethyltransferase: glyA (Q425_24050).
- 2-Phospho-D-glycerate <=> Phosphoenolpyruvate. 2-Phospho-D-glycerate <=> Phosphoenolpyruvate + H2O (R00658, EC 4.2.1.11). Catalysed by enolase 1/2/3: eno (Q425_22440).
- Phosphoenolpyruvate => Oxaloacetate. Orthophosphate + Oxaloacetate <=> H2O + Phosphoenolpyruvate + CO2 (R00345, EC 4.1.1.31). Catalysed by phosphoenolpyruvate carboxylase: ppc (Q425_38960).
- Oxaloacetate => (S)-Malate. (S)-Malate + NAD+ <=> Oxaloacetate + NADH + H+ (R00342, EC 1.1.1.37). Catalysed by malate dehydrogenase: mdH (Q425_22640).
- Acetate <=> Acetyl phosphate. ATP + Acetate <=> ADP + Acetyl phosphate (R00315, EC 2.7.2.1). Catalysed by acetate kinase: ackA (Q425_9400).
- Acetyl phosphate <=> Acetyl-CoA. Acetyl-CoA + Orthophosphate <=> CoA + Acetyl phosphate (R00230, EC 2.3.1.8). Catalysed by phosphate acetyltransferase: Q425_9410.
- Acetate <=> Acetyl-CoA. ATP + Acetate + CoA <=> AMP + Diphosphate + Acetyl-CoA (R00235, EC 6.2.1.1). Catalysed by acetyl-CoA synthetase: Q425_22210, Q425_22530.
- (2R)-3-Sulfolactate => 3-Sulfopyruvate. (2R)-3-Sulfolactate + NAD+ <=> 3-Sulfopyruvate + NADH + H+ (R07136, EC 1.1.1.37). Catalysed by malate dehydrogenase: mdH.
- L-Serine => 5,10-Methylenetetrahydromethanopterin. L-Serine + 5,6,7,8-Tetrahydromethanopterin <=> 5,10-Methylenetetrahydromethanopterin + Glycine + H2O (R09099, EC 2.1.2.1). Catalysed by glycine hydroxymethyltransferase: glyA.
- 2-Phospho-D-glycerate <=> 3-Phospho-D-glycerate (R01518, EC 5.4.2.11). Catalysed by 2,3-bisphosphoglycerate-dependent phosphoglycerate mutase: gpmA (Q425_35450); 2,3-bisphosphoglycerate-dependent phosphoglycerate mutase: gpmB (Q425_13220).
- Formate => CO2. Formate + NAD+ <=> H+ + CO2 + NADH (R00519, EC 1.17.1.9). Catalysed by formate dehydrogenase: Q425_13800; formate dehydrogenase major subunit: fdhA (Q425_13380); formate dehydrogenase subunit gamma: fdhC (Q425_13410).
- Pyruvate => Phosphoenolpyruvate. ATP + Pyruvate + H2O <=> AMP + Phosphoenolpyruvate + Orthophosphate (R00199, EC 2.7.9.2). Catalysed by pyruvate, water dikinase: ppsA (Q425_13020).
- S-(Hydroxymethyl)glutathione => S-Formylglutathione. S-(Hydroxymethyl)glutathione + NAD+ <=> S-Formylglutathione + NADH + H+ (R06983, EC 1.1.1.284). Catalysed by S-(hydroxymethyl)glutathione dehydrogenase / alcohol dehydrogenase: adhI (Q425_1420).
- S-Formylglutathione => Formate. S-Formylglutathione + H2O <=> Formate + Glutathione (R00527, EC 3.1.2.12). Catalysed by S-formylglutathione hydrolase: Q425_1430.
- N-Methyl-L-glutamate => Formaldehyde. N-Methyl-L-glutamate + Acceptor + H2O <=> L-Glutamate + Formaldehyde + Reduced acceptor (R00609, EC 1.5.99.5). Catalysed by methylglutamate dehydrogenase subunit A: soxB (Q425_21050); methylglutamate dehydrogenase subunit B: soxD (Q425_21060); methylglutamate dehydrogenase subunit C: soxA (Q425_21070); methylglutamate dehydrogenase subunit D: soxG (Q425_21080).

[Modules complete in this genome]
- Serine biosynthesis, glycerate-3P => serine (M00020)
